L-isoleucine biosynthesis in Microbacterium terrae

Class: Amino-acid biosynthesis. Proteins placed by automatic annotation (unreviewed entries).

Sub-pathway: L-isoleucine from 2-oxobutanoate
Step 1 of 4: acetolactate synthase (EC 2.2.1.6). Genes: ilvH (RS81_02394, A0A0M2GYS6), ilvB1 (RS81_02395, A0A0M2H4Z9)
  2 pyruvate + H(+) = (2S)-2-acetolactate + CO2 [RHEA:25249]
Step 2 of 4: ketol-acid reductoisomerase (NADP(+)) (EC 1.1.1.86); ketol-acid reductoisomerase [NAD(P)(+)] (EC 1.1.1.383). Genes: ilvC (RS81_02393, A0A0M2GY86)
  (2R)-2,3-dihydroxy-3-methylbutanoate + NADP(+) = (2S)-2-acetolactate + NADPH + H(+) [RHEA:22068]
  (2R,3R)-2,3-dihydroxy-3-methylpentanoate + NADP(+) = (S)-2-ethyl-2-hydroxy-3-oxobutanoate + NADPH + H(+) [RHEA:13493]
Step 3 of 4: dihydroxy-acid dehydratase (EC 4.2.1.9). Genes: ilvD (RS81_02396, A0A0M2H5B8)
  (2R)-2,3-dihydroxy-3-methylbutanoate = 3-methyl-2-oxobutanoate + H2O [RHEA:24809]
  (2R,3R)-2,3-dihydroxy-3-methylpentanoate = (S)-3-methyl-2-oxopentanoate + H2O [RHEA:27694]
Step 4 of 4: branched-chain-amino-acid transaminase (EC 2.6.1.42). Genes: ilvE (RS81_02379, A0A0M2GYR0)
  L-valine + 2-oxoglutarate = 3-methyl-2-oxobutanoate + L-glutamate [RHEA:24813]
  L-leucine + 2-oxoglutarate = 4-methyl-2-oxopentanoate + L-glutamate [RHEA:18321]
  L-isoleucine + 2-oxoglutarate = (S)-3-methyl-2-oxopentanoate + L-glutamate [RHEA:24801]

Not placed at a step:
Other members. Genes: tdcB (RS81_01783, A0A0M2H7A8)
